A KEGG organism pathway
Organism: Eublepharis macularius (Leopard gecko) (Eukaryotes > Animals > Reptiles > Squamata)
Derived from the reference map by orthology, which does not show that the pathway is active here.

Genes:
  129337314: C-C chemokine receptor type 2-like [K04180]
  129337879: C-C chemokine receptor type 5-like [K04180]
  CXCR4 (129323432): C-X-C chemokine receptor type 4 [K04189]
  129345963: hepatic lectin-like [K06563]
  129346313: hepatic lectin-like [K06563]
  129346604: hepatic lectin-like [K06563]

This pathway is Virion - Human immunodeficiency virus - Eublepharis macularius (Leopard gecko).
KEGG pathway emc03260
Class: Genetic Information Processing > Information processing in viruses
